One subsystem of Merdicola_faecigallinarum_corn_gapFilled_adapted (ParkinsonLab/Chicken_microbiome), a genome-scale metabolic model of Candidatus Merdicola faecigallinarum: 4 reactions and 1 gene.

- Plastoquinol-1 + 2 Oxidized plastocyanin => 2 H+ + 2 Reduced plastocyanin + Plastoquinone-1 in the cytosol. Plastoquinol:oxidized-plastocyanin oxidoreductase (EC 7.1.1.6, 1.10.9.1), encoded by k141_166_14205_12712.
- 2 Oxidized plastocyanin + Plastoquinol-9 => 2 H+ + 2 Reduced plastocyanin + Plastoquinone A in the cytosol. Plastoquinol:oxidized-plastocyanin oxidoreductase (EC 7.1.1.6, 1.10.9.1), encoded by k141_166_14205_12712.
- 2 H+ [cytosol] + 2 Oxidized-Plastocyanins [cytosol] + (all-E)-2,3-dimethyl-5-(3,7,11,15,19,23,27,31,35-nonamethyl-2,6,10,14,18,22,26,30,34-hexatricontanonaenyl)-1,4-benzenediol [cytosol] => 4 H+ [extracellular space] + (all-E)-2,3-dimethyl-5-(3,7,11,15,19,23,27,31,35-nonamethyl-2,6,10,14,18,22,26,30,34-hexatricontanonaenyl)-2,5-cyclohexadiene-1-4-dione [cytosol] + 2 Plastocyanin-Reduced [cytosol]. plastoquinol-plastocyanin reductase (EC 7.1.1.6, 1.10.9.1), encoded by k141_166_14205_12712.
- 2 Oxidized-Plastocyanins + plastoquinol A => 4 H+ + Plastoquinone A + 2 Plastocyanin-Reduced in the cytosol. plastoquinol-plastocyanin reductase (EC 7.1.1.6, 1.10.9.1), encoded by k141_166_14205_12712.

Subsystem: photosynthesis light reactions